# Dioxin degradation - Streptomyces nodosus
KEGG pathway snq00621
Organism: Streptomyces nodosus (Prokaryotes > Bacteria > Actinomycetota > Streptomyces)
The steps and any description are KEGG's general ones. This genome's genes are matched to them by orthology.
Class: Metabolism > Xenobiotics biodegradation and metabolism

Dioxins and dioxin-like compounds, including PCDDs, PCDFs and PCBs, are persistent organic pollutants (POPs) that are resistant to environmental degradation. However, POPs can be degraded by certain microorganisms with acquisition of a novel set of enzymes, such as biphenyl degradation by Paraburkholderia xenovorans LB400 involving four novel enzymes encoded in operon-like structures. DDT, another POP, and carbazol are also known to be degraded in similar pathways.

Reactions:
2-Hydroxy-2,4-pentadienoate => 4-Hydroxy-2-oxopentanoate. 2-Hydroxy-2,4-pentadienoate + H2O <=> 4-Hydroxy-2-oxopentanoate (R02601, EC 4.2.1.80). Catalysed by 2-keto-4-pentenoate hydratase: CP978_25545.
4-Hydroxy-2-oxopentanoate => Pyruvate + Acetaldehyde. Acetaldehyde + Pyruvate <=> 4-Hydroxy-2-oxopentanoate (R00750, EC 4.1.3.39). Catalysed by 4-hydroxy 2-oxovalerate aldolase: dmpG (CP978_25535).
Acetaldehyde => Acetyl-CoA. Acetaldehyde + CoA + NAD+ <=> Acetyl-CoA + NADH + H+ (R00228, EC 1.2.1.10). Catalysed by acetaldehyde dehydrogenase: CP978_25540.

Compounds on the reference map, across all species:
Pyruvate; Acetyl-CoA; Acetaldehyde; Catechol; Anthranilate; Benzoate; 2-Hydroxy-2,4-pentadienoate; Salicylate; 2-Hydroxy-6-oxo-6-phenylhexa-2,4-dienoate; 4-Chlorobenzoate; 2-Hydroxymuconate; Biphenyl-2,3-diol; 4-Chlorophenylacetate; gamma-Oxalocrotonate; 2,2',3-Trihydroxybiphenyl; 4-Hydroxy-2-oxopentanoate; 1,1-Dichloro-2,2-bis(4-chlorophenyl)ethylene; DDT; 4-Chlorobiphenyl; cis-2,3-Dihydro-2,3-dihydroxy-4'-chlorobiphenyl; 2,3-Dihydroxy-4'-chlorobiphenyl; 2-Hydroxy-6-oxo-6-(4'-chlorophenyl)-hexa-2,4-dienoate; Biphenyl; cis-2,3-Dihydro-2,3-dihydroxybiphenyl; 1,1-Dichloro-2-(dihydroxy-4'-chlorophenyl)-2-(4'-chlorophenyl)ethylene; 6-Oxo-2-hydroxy-7-(4'-chlorophenyl)-3,8,8-trichloroocta-2E,4E,7E-trienoate; 2-(4'-Chlorophenyl)-3,3-dichloropropenoate; 2,3,7,8-Tetrachlorodibenzodioxin; Dibenzofuran; 2-Hydroxy-6-oxo-6-(2-hydroxyphenyl)-hexa-2,4-dienoate; Dibenzo-p-dioxin; 2,2',3-Trihydroxydiphenylether; 2-Hydroxy-6-oxo-6-(2-hydroxyphenoxy)-hexa-2,4-dienoate; Carbazole; 2'-Aminobiphenyl-2,3-diol; 2-Hydroxy-6-oxo-(2'-aminophenyl)-hexa-2,4-dienoate; 3,4,3',4'-Tetrachlorobiphenyl; 2-Hydroxy-3-chloropenta-2,4-dienoate; 3,3',4,4',5-Pentachlorobiphenyl; 1,2,3,7,8-Pentachlorodibenzodioxin; 1,2,3,4,7,8-Hexachlorodibenzodioxin; 1,2,3,6,7,8-Hexachlorodibenzodioxin; 1,2,3,7,8,9-Hexachlorodibenzodioxin; 1,2,3,4,6,7,8-Heptachlorodibenzodioxin; 2,3,7,8-Tetrachlorodibenzofuran; 1,2,3,7,8-Pentachlorodibenzofuran; 2,3,4,7,8-Pentachlorodibenzofuran; 1,2,3,4,7,8-Hexachlorodibenzofuran; 1,2,3,7,8,9-Hexachlorodibenzofuran; 1,2,3,6,7,8-Hexachlorodibenzofuran; 2,3,4,6,7,8-Hexachlorodibenzofuran; 1,2,3,4,6,7,8-Heptachlorodibenzofuran; 1,2,3,4,7,8,9-Heptachlorodibenzofuran; 1,2,3,4,6,7,8,9-Octachlorodibenzofuran; 3,4,4',5-Tetrachlorobiphenyl; 3,4,5,3',4',5'-Hexachlorobiphenyl; 2,3,4,3',4'-Pentachlorobiphenyl; 2,3,4,4',5-Pentachlorobiphenyl; 2,3',4,4',5-Pentachlorobiphenyl; 2,3',4,4',5'-Pentachlorobiphenyl; 2,3,3',4,4',5-Hexachlorobiphenyl; 2,3,3',4,4',5'-Hexachlorobiphenyl; 2,3',4,4',5,5'-Hexachlorobiphenyl; 2,3,3',4,4',5,5'-Heptachlorobiphenyl; 1,2,3,4,6,7,8,9-Octachlorodibenzo-p-dioxin; cis-3-[2,2-Dichloro-1-(4-chlorophenyl)vinyl]-6-chlorocyclohexa-3,5-diene-1,2-diol

Related pathways:
Citrate cycle (TCA cycle); Tyrosine metabolism; Benzoate degradation; Fluorobenzoate degradation; Pyruvate metabolism; Aminobenzoate degradation
